Organism: Lolium perenne
Source: MapMan bin assignment (PLAZA 5.0)

Genes assigned to this bin (1):
- V3.Lp_chr2_0G6582

MapMan bin: Cell wall organisation > pectin > rhamnogalacturonan I > biosynthesis > 1,5-alpha-arabinosyltransferase
Identifier: 21.3.2.1.2
Parent bin: Cell wall organisation > pectin > rhamnogalacturonan I > biosynthesis
